Organism: Setaria viridis
Source: MapMan bin assignment (PLAZA 5.0)

Genes assigned to this bin (1):
- LOC117843767 (THO complex subunit 3)

MapMan bin: RNA processing > messenger ribonucleoparticle (mRNP) export > TREX/THO mRNP trafficking complex > THO subcomplex > component THOC3/Tex1
Identifier: 16.10.1.1.3
Parent bin: RNA processing > messenger ribonucleoparticle (mRNP) export > TREX/THO mRNP trafficking complex > THO subcomplex
